MapMan bin: Cell cycle organisation > cytokinesis > phragmoplast disassembly > Katanin ATP-dependent microtubule severing complex > regulatory component
Species: Phyllostachys edulis
Database: MapMan bin assignment (PLAZA 5.0)
Identifier: 13.4.4.2.2
Parent bin: Cell cycle organisation > cytokinesis > phragmoplast disassembly > Katanin ATP-dependent microtubule severing complex

Genes assigned to this bin (10):
- PH02Gene46890
- PH02Gene17841
- PH02Gene24956
- PH02Gene00308
- PH02Gene38288
- PH02Gene41396
- PH02Gene32057
- PH02Gene33597
- PH02Gene51075
- PH02Gene36378
